A KEGG organism pathway
Organism: Chromobacterium sp. ATCC 53434 (Prokaryotes > Bacteria > Betaproteobacteria > Chromobacterium)
Projected from a reference pathway through KEGG orthologs, so not all of it need apply to this organism.

Reactions:
  1,2-Diacyl-sn-glycerol => Phosphatidate. ATP + 1,2-Diacyl-sn-glycerol <=> ADP + Phosphatidate (R02240, EC 2.7.1.107). Catalysed by diacylglycerol kinase (ATP): CXB49_19325.
  Phosphatidylcholine => Choline phosphate + 1,2-Diacyl-sn-glycerol. Phosphatidylcholine + H2O <=> 1,2-Diacyl-sn-glycerol + Choline phosphate (R01312, EC 3.1.4.3). Catalysed by phospholipase C: CXB49_01450.
  sn-Glycerol 3-phosphate <=> Glycerone phosphate. sn-Glycerol 3-phosphate + NAD+ <=> Glycerone phosphate + NADH + H+ (R00842, EC 1.1.1.94). Catalysed by glycerol-3-phosphate dehydrogenase (NAD(P)+): CXB49_16520.
  1-Acyl-sn-glycerol 3-phosphate => Phosphatidate. Phosphatidate + CoA <=> 1-Acyl-sn-glycerol 3-phosphate + Acyl-CoA (R02241, EC 2.3.1.51). Catalysed by 1-acyl-sn-glycerol-3-phosphate acyltransferase: CXB49_14135, CXB49_18195.
  sn-Glycerol 3-phosphate <=> Glycerone phosphate. sn-Glycerol 3-phosphate + NADP+ <=> Glycerone phosphate + NADPH + H+ (R00844, EC 1.1.1.94). Catalysed by glycerol-3-phosphate dehydrogenase (NAD(P)+): CXB49_16520.
  sn-Glycerol 3-phosphate <=> Glycerone phosphate. sn-Glycerol 3-phosphate + FAD <=> Glycerone phosphate + FADH2 (R00848, EC 1.1.5.3). Catalysed by glycerol-3-phosphate dehydrogenase: CXB49_21090.
  sn-Glycerol 3-phosphate => 1-Acyl-sn-glycerol 3-phosphate. Acyl phosphate + sn-Glycerol 3-phosphate <=> 1-Acyl-sn-glycerol 3-phosphate + Orthophosphate (R12241, EC 2.3.1.275). Catalysed by acyl phosphate:glycerol-3-phosphate acyltransferase: CXB49_02975.
  Phosphatidylethanolamine => Ethanolamine phosphate + 1,2-Diacyl-sn-glycerol. Phosphatidylethanolamine + H2O <=> 1,2-Diacyl-sn-glycerol + Ethanolamine phosphate (R02052, EC 3.1.4.3). Catalysed by phospholipase C: CXB49_01450.
  Phosphatidylglycerol => 1,2-Diacyl-sn-glycerol + 1,2-Diacyl-sn-glycerol. Phosphatidylglycerol + H2O <=> 1,2-Diacyl-sn-glycerol + sn-Glycerol 3-phosphate (R02027, EC 3.1.4.3). Catalysed by phospholipase C: CXB49_01450.

Name of this pathway: Glycerophospholipid metabolism - Chromobacterium sp. ATCC 53434
KEGG pathway chro00564
Class: Metabolism > Lipid metabolism

Modules complete in this genome:
  Phosphatidylcholine (PC) biosynthesis, PE => PC (M00091)
  Phosphatidylethanolamine (PE) biosynthesis, PA => PS => PE (M00093)
